XMP biosynthesis via salvage pathway in Pediococcus claussenii ATCC BAA-344

Class: Purine metabolism. Proteins placed by automatic annotation (unreviewed entries).

Sub-pathway: XMP from xanthine
Step 1 of 1: xanthine phosphoribosyltransferase (EC 2.4.2.22). Genes: xpt (PECL_1270, G8PE17)
  XMP + diphosphate = xanthine + 5-phospho-alpha-D-ribose 1-diphosphate [RHEA:10800]
